EMBL GEMs Pseudonocardia autotrophica NRRL B 16064: Aromatic Compounds Degradation, Toluene Pathway
Organism: Pseudonocardia autotrophica NRRL B 16064
18 reactions and 9 genes.
The model file names no subsystems; reactions are grouped by the subsystem or pathway that their identifiers have in BiGG, VMH, KEGG or MetaCyc, so a group may be only a fragment of its pathway.

reaction | equation | compartment | EC | gene rule | PMID
Catechol 2 3 dioxygenase | O2 + Catechol → 2-Hydroxymuconate semialdehyde | cytosol | 1.13.11.2 | WP_037040738.1 | -
2 Hydroxymuconate semialdehyde | H2O + NAD+ + 2-Hydroxymuconate semialdehyde → 3 H+ + NADH + 2-Hydroxymuconate | cytosol | 1.2.1.85 | - | -
4 oxalocrotonate tautomerase | 2-Hydroxymuconate ⇌ 4-oxalocrotonate | cytosol | 5.3.2.6 | WP_037040725.1 | -
4 oxalocrotonate decarboxylase | H+ + 4-oxalocrotonate → CO2 + 2-Oxopent-4-enoate | cytosol | - | WP_081923950.1 | -
2 hydroxymuconic semi aldehyde | H2O + 2-Hydroxymuconate semialdehyde → Formate + 2 H+ + 2-Oxopent-4-enoate | cytosol | 3.7.1.9 | WP_037054152.1 | -
Toluene monooxygenase  pWW0 | H+ + NADH + O2 + P-methyltoluene → H2O + NAD+ + 4-methylbenzyl alcohol | cytosol | 1.14.13.- | - | -
Benzyl alcohol dehydrogenase | NAD+ + 4-methylbenzyl alcohol → H+ + NADH + P-methylbenzaldehyde | cytosol | 1.1.1.90 | WP_037039702.1 | -
Benzaldehyde dehydrogenase | H2O + NAD+ + P-methylbenzaldehyde → 2 H+ + NADH + P-toluate | cytosol | 1.2.1.28, 1.2.1.3, 1.2.1.7 | - | -
Benzoate 1 2 dioxygenase | H+ + NADH + O2 + P-toluate → NAD+ + Cis-1,2-Dihydroxy-4-methylcyclohexa-3,5-diene-1-carboxylate | cytosol | 1.14.12.- | WP_037045579.1 and WP_037045585.1 | -
1 2 dihydrodihydroxybenzoate dehydrogenase | NAD+ + Cis-1,2-Dihydroxy-4-methylcyclohexa-3,5-diene-1-carboxylate → CO2 + NADH + 4-Methylcatechol | cytosol | 1.3.1.67 | - | -
Catechol 2 3 dioxygenase | O2 + 4-Methylcatechol → H+ + 2-Hydroxy-5-methyl-cis,cis-muconic semialdehyde | cytosol | 1.13.11.2 | WP_037040738.1 | -
2 Hydroxymuconate semialdehyde | H2O + NAD+ + 2-Hydroxy-5-methyl-cis,cis-muconic semialdehyde → 2 H+ + NADH + 2-Hydroxy-5-methyl-cis,cis-muconate | cytosol | 1.2.1.85 | - | -
4 oxalocrotonate tautomerase  pXylene | 2-Hydroxy-5-methyl-cis,cis-muconate ⇌ 2-oxo-5-methyl-cis-muconate | cytosol | 5.3.2.6 | WP_037040725.1 | -
4 oxalocrotonate decarboxylase p xylene | H+ + 2-oxo-5-methyl-cis-muconate → CO2 + 2-Hydroxy-cis-hex-2,4-dienoate | cytosol | 4.1.1.77 | WP_081923950.1 | -
2 oxopent 4 enoate hydratase p xylene | H2O + 2-Hydroxy-cis-hex-2,4-dienoate → 4-Hydroxy-2-oxohexanoic acid | cytosol | 4.2.1.132 | WP_037040729.1 | -
4-hydroxy-2-oxopentanoate aldolase(p-xylene) | 4-Hydroxy-2-oxohexanoic acid → Propanal + Pyruvate | cytosol | 4.1.3.43 | WP_037052832.1 | -
2 hydroxymuconic semi aldehyde  p xylene | H2O + 2-Hydroxy-5-methyl-cis,cis-muconic semialdehyde → Formate + H+ + 2-Hydroxy-cis-hex-2,4-dienoate | cytosol | 3.7.1.9 | WP_037054152.1 | -
Toluene monooxygenase  pWW0 | H+ + NADH + O2 + Toluene → H2O + NAD+ + Benzyl alcohol | cytosol | 1.14.13, 1.14.13. | - | -

Genes: WP_037039702.1, WP_037040738.1, WP_081923950.1, WP_037040725.1, WP_037054152.1, WP_037052832.1, WP_037040729.1, WP_037045579.1, WP_037045585.1